Pathway: Pyrimidine metabolism - Bacillus megaterium NBRC 15308 = ATCC 14581
KEGG pathway bmeg00240
Organism: Bacillus megaterium NBRC 15308 = ATCC 14581 (Prokaryotes > Bacteria > Bacilli > Priestia)
Projected from a reference pathway through KEGG orthologs, so not all of it need apply to this organism.
Class: Metabolism > Nucleotide metabolism

Pyrimidine degradation, uracil => beta-alanine, thymine => 3-aminoisobutanoate (module M00046, complete in this genome)
(1) Uracil <=> 5,6-Dihydrouracil. 5,6-Dihydrouracil + NAD+ <=> Uracil + NADH + H+ (R00977, EC 1.3.1.1). Catalysed by dihydropyrimidine dehydrogenase (NAD+) subunit PreT: BG04_1341; dihydropyrimidine dehydrogenase (NAD+) subunit PreA: BG04_1340.
(2) 5,6-Dihydrouracil <=> 3-Ureidopropionate. 5,6-Dihydrouracil + H2O <=> 3-Ureidopropionate (R02269, EC 3.5.2.2). Catalysed by dihydropyrimidinase: hydA (BG04_1339).
(3) 3-Ureidopropionate => beta-Alanine. 3-Ureidopropionate + H2O <=> beta-Alanine + CO2 + Ammonia (R00905, EC 3.5.1.6). Catalysed by beta-ureidopropionase / N-carbamoyl-L-amino-acid hydrolase: BG04_5114.
(4) New starting compound: Thymine <=> (R)-5,6-Dihydrothymine. (R)-5,6-Dihydrothymine + NAD+ <=> Thymine + NADH + H+ (R11026, EC 1.3.1.1). Catalysed by dihydropyrimidine dehydrogenase (NAD+) subunit PreT: BG04_1341; dihydropyrimidine dehydrogenase (NAD+) subunit PreA: BG04_1340.
(5) (R)-5,6-Dihydrothymine <=> (R)-3-Ureidoisobutyrate. (R)-5,6-Dihydrothymine + H2O <=> (R)-3-Ureidoisobutyrate (R03055, EC 3.5.2.2). Catalysed by dihydropyrimidinase: hydA.
(6) (R)-3-Ureidoisobutyrate => (R)-3-Amino-2-methylpropanoate. (R)-3-Ureidoisobutyrate + H2O <=> (R)-3-Amino-2-methylpropanoate + CO2 + Ammonia (R04666, EC 3.5.1.6). Catalysed by beta-ureidopropionase / N-carbamoyl-L-amino-acid hydrolase: BG04_5114.

Pyrimidine ribonucleotide biosynthesis, UMP => UDP/UTP,CDP/CTP (module M00052, complete in this genome)
(1) UMP <=> UDP. ATP + UMP <=> ADP + UDP (R00158, EC 2.7.4.22). Catalysed by uridylate kinase: pyrH (BG04_1080).
(2) UDP <=> UTP. ATP + UDP <=> ADP + UTP (R00156, EC 2.7.4.6). Catalysed by nucleoside-diphosphate kinase: ndk (BG04_1246).
(3) UTP => CTP. ATP + UTP + Ammonia <=> ADP + Orthophosphate + CTP (R00571, EC 6.3.4.2). Catalysed by CTP synthase: pyrG (BG04_2172). Alternatively: ATP + UTP + L-Glutamine + H2O <=> ADP + Orthophosphate + CTP + L-Glutamate (R00573, EC 6.3.4.2). Catalysed by CTP synthase: pyrG.
(4) CTP <=> CDP. ATP + CDP <=> ADP + CTP (R00570, EC 2.7.4.6). Catalysed by nucleoside-diphosphate kinase: ndk.

Deoxyribonucleotide biosynthesis, ADP/GDP/CDP/UDP => dATP/dGTP/dCTP/dUTP (module M00053, complete in this genome)
(1) ADP => dADP. dADP + Thioredoxin disulfide + H2O <=> Thioredoxin + ADP (R02017, EC 1.17.4.1). Catalysed by ribonucleoside-diphosphate reductase alpha chain: BG04_1397, BG04_1398, BG04_1875; ribonucleoside-diphosphate reductase beta chain: nrdB (BG04_1874).
(2) dADP => dATP. ATP + dADP <=> ADP + dATP (R01137, EC 2.7.4.6). Catalysed by nucleoside-diphosphate kinase: ndk.
(3) New starting compound: GDP => dGDP. dGDP + Thioredoxin disulfide + H2O <=> GDP + Thioredoxin (R02019, EC 1.17.4.1). Catalysed by ribonucleoside-diphosphate reductase alpha chain: BG04_1397, BG04_1398, BG04_1875; ribonucleoside-diphosphate reductase beta chain: nrdB.
(4) dGDP => dGTP. ATP + dGDP <=> ADP + dGTP (R01857, EC 2.7.4.6). Catalysed by nucleoside-diphosphate kinase: ndk.
(5) New starting compound: CDP => dCDP. dCDP + Thioredoxin disulfide + H2O <=> Thioredoxin + CDP (R02024, EC 1.17.4.1). Catalysed by ribonucleoside-diphosphate reductase alpha chain: BG04_1397, BG04_1398, BG04_1875; ribonucleoside-diphosphate reductase beta chain: nrdB.
(6) dCDP <=> dCTP. ATP + dCDP <=> ADP + dCTP (R02326, EC 2.7.4.6). Catalysed by nucleoside-diphosphate kinase: ndk.
(7) New starting compound: UDP => dUDP. dUDP + Thioredoxin disulfide + H2O <=> Thioredoxin + UDP (R02018, EC 1.17.4.1). Catalysed by ribonucleoside-diphosphate reductase alpha chain: BG04_1397, BG04_1398, BG04_1875; ribonucleoside-diphosphate reductase beta chain: nrdB.
(8) dUDP <=> dUTP. ATP + dUDP <=> ADP + dUTP (R02331, EC 2.7.4.6). Catalysed by nucleoside-diphosphate kinase: ndk.

De novo pyrimidine biosynthesis, glutamine (+ PRPP) => UMP (module M00051, partly present)
(1) L-Glutamine => Carbamoyl phosphate. 2 ATP + L-Glutamine + HCO3- + H2O <=> 2 ADP + Orthophosphate + L-Glutamate + Carbamoyl phosphate (R00575, EC 6.3.5.5). Catalysed by carbamoyl-phosphate synthase large subunit: carB (BG04_1171), carB (BG04_2971); carbamoyl-phosphate synthase small subunit: carA (BG04_1172), carA (BG04_2970).
(2) Carbamoyl phosphate => N-Carbamoyl-L-aspartate. Carbamoyl phosphate + L-Aspartate <=> Orthophosphate + N-Carbamoyl-L-aspartate (R01397, EC 2.1.3.2). Catalysed by aspartate carbamoyltransferase catalytic subunit: pyrB (BG04_1174).
(3) N-Carbamoyl-L-aspartate <=> (S)-Dihydroorotate. (S)-Dihydroorotate + H2O <=> N-Carbamoyl-L-aspartate (R01993, EC 3.5.2.3). Catalysed by dihydroorotase: pyrC (BG04_1173), BG04_3797.
(4) (S)-Dihydroorotate <=> Orotate. (S)-Dihydroorotate + NAD+ <=> Orotate + H+ + NADH (R01869, EC 1.3.1.14). Catalysed by dihydroorotate dehydrogenase electron transfer subunit: BG04_1170; dihydroorotate dehydrogenase (NAD+) catalytic subunit: pyrD (BG04_1169).
(5) Orotate + 5-Phospho-alpha-D-ribose 1-diphosphate <=> Orotidine 5'-phosphate. Orotidine 5'-phosphate + Diphosphate <=> Orotate + 5-Phospho-alpha-D-ribose 1-diphosphate (R01870, EC 2.4.2.10). Catalysed by orotate phosphoribosyltransferase: pyrE (BG04_1167).
(6) Orotidine 5'-phosphate => UMP. Orotidine 5'-phosphate <=> UMP + CO2 (R00965, EC 4.1.1.23). Catalysed by orotidine-5'-phosphate decarboxylase: pyrF (BG04_1168).

Pyrimidine deoxyribonucleotide biosynthesis, UDP => dTTP (module M00938, partly present)
(1) UDP => dUDP. Reaction R02018 (BG04_1397, BG04_1398, BG04_1875, nrdB), as in step 7 of module M00053.
(2) dUDP <=> dUTP. Reaction R02331 (ndk), as in step 8 of module M00053.
(3) dUTP => dUMP. Reaction R02100. No gene is listed for this step.
(4) dUMP => dTMP. dUMP + 5,10-Methylenetetrahydrofolate <=> Dihydrofolate + dTMP (R02101, EC 2.1.1.45). Catalysed by thymidylate synthase: thyA (BG04_977).
(5) dTMP => dTDP. ATP + dTMP <=> ADP + dTDP (R02094, EC 2.7.4.9). Catalysed by dTMP kinase: tmk (BG04_2324).
(6) dTDP <=> dTTP. ATP + dTDP <=> ADP + dTTP (R02093, EC 2.7.4.6). Catalysed by nucleoside-diphosphate kinase: ndk.

Further reactions
- Uracil => UMP. UMP + Diphosphate <=> Uracil + 5-Phospho-alpha-D-ribose 1-diphosphate (R00966, EC 2.4.2.9). Catalysed by uracil phosphoribosyltransferase: upp (BG04_2153); pyrimidine operon attenuation protein / uracil phosphoribosyltransferase: pyrR (BG04_1176).
- UMP => Uridine. UMP + H2O <=> Uridine + Orthophosphate (R00963, EC 3.1.3.5). Catalysed by 5'-nucleotidase: BG04_909; 2',3'-cyclic-nucleotide 2'-phosphodiesterase / 3'-nucleotidase / 5'-nucleotidase: BG04_5167.
- Uridine => UMP. ATP + Uridine <=> ADP + UMP (R00964, EC 2.7.1.48). Catalysed by uridine kinase: udk (BG04_1595).
- Uridine => UMP. UTP + Uridine <=> UDP + UMP (R00967). Catalysed by uridine kinase: udk.
- Uridine => UMP. GTP + Uridine <=> GDP + UMP (R00968, EC 2.7.1.48). Catalysed by uridine kinase: udk.
- Uridine => UMP. ITP + Uridine <=> IDP + UMP (R00970). Catalysed by uridine kinase: udk.
- Uridine <=> Uracil. Uridine + Orthophosphate <=> Uracil + alpha-D-Ribose 1-phosphate (R01876, EC 2.4.2.2). Catalysed by pyrimidine-nucleoside phosphorylase: pdp (BG04_5320).
- Uridine => UMP. dGTP + Uridine <=> dGDP + UMP (R01880). Catalysed by uridine kinase: udk.
- Uridine => UMP. dTTP + Uridine <=> dTDP + UMP (R02097). Catalysed by uridine kinase: udk.
- Uridine => UMP. dCTP + Uridine <=> dCDP + UMP (R02327). Catalysed by uridine kinase: udk.
- Uridine => UMP. dUTP + Uridine <=> dUDP + UMP (R02332). Catalysed by uridine kinase: udk.
- dUMP => dUDP. ATP + dUMP <=> ADP + dUDP (R02098, EC 2.7.4.9). Catalysed by dTMP kinase: tmk.
- dUMP => Deoxyuridine. dUMP + H2O <=> Deoxyuridine + Orthophosphate (R02102, EC 3.1.3.5). Catalysed by 5'-nucleotidase: BG04_909; 2',3'-cyclic-nucleotide 2'-phosphodiesterase / 3'-nucleotidase / 5'-nucleotidase: BG04_5167.
- Deoxyuridine => dUMP. ATP + Deoxyuridine <=> ADP + dUMP (R02099, EC 2.7.1.21). Catalysed by thymidine kinase: tdk (BG04_2164).
- Deoxyuridine <=> Uracil. Deoxyuridine + Orthophosphate <=> Uracil + 2-Deoxy-D-ribose 1-phosphate (R02484, EC 2.4.2.2). Catalysed by pyrimidine-nucleoside phosphorylase: pdp.
- dTMP => Thymidine. dTMP + H2O <=> Thymidine + Orthophosphate (R01569, EC 3.1.3.5). Catalysed by 5'-nucleotidase: BG04_909; 2',3'-cyclic-nucleotide 2'-phosphodiesterase / 3'-nucleotidase / 5'-nucleotidase: BG04_5167.
- Thymidine => dTMP. ATP + Thymidine <=> ADP + dTMP (R01567, EC 2.7.1.21). Catalysed by thymidine kinase: tdk.
- Thymidine <=> Thymine + 2-Deoxy-D-ribose 1-phosphate. Thymidine + Orthophosphate <=> Thymine + 2-Deoxy-D-ribose 1-phosphate (R01570, EC 2.4.2.2). Catalysed by pyrimidine-nucleoside phosphorylase: pdp.
- dTTP => dTMP. dTTP + H2O <=> dTMP + Diphosphate (R11323, EC 3.6.1.-). Catalysed by nucleoside triphosphate pyrophosphatase: maf (BG04_1663).
- UTP => UMP. UTP + H2O <=> UMP + Diphosphate (R00662, EC 3.6.1.-). Catalysed by nucleoside triphosphate pyrophosphatase: maf.
- CTP => CMP. CTP + H2O <=> CMP + Diphosphate (R00515, EC 3.6.1.-). Catalysed by nucleoside triphosphate pyrophosphatase: maf.
- Cytosine => Uracil. Cytosine + H2O <=> Uracil + Ammonia (R00974, EC 3.5.4.1). Catalysed by cytosine/creatinine deaminase: BG04_3274.
- Cytosine <=> Cytidine. Cytidine + Orthophosphate <=> Cytosine + alpha-D-Ribose 1-phosphate (R02296, EC 2.4.2.2). Catalysed by pyrimidine-nucleoside phosphorylase: pdp.
- Cytidine => CMP. ATP + Cytidine <=> ADP + CMP (R00513, EC 2.7.1.48). Catalysed by uridine kinase: udk.
- CMP => Cytidine. CMP + H2O <=> Cytidine + Orthophosphate (R00511, EC 3.1.3.5). Catalysed by 5'-nucleotidase: BG04_909; 2',3'-cyclic-nucleotide 2'-phosphodiesterase / 3'-nucleotidase / 5'-nucleotidase: BG04_5167.
- Cytidine => CMP. UTP + Cytidine <=> UDP + CMP (R00516). Catalysed by uridine kinase: udk.
- CMP <=> CDP. ATP + CMP <=> ADP + CDP (R00512, EC 2.7.4.25). Catalysed by CMP/dCMP kinase: cmk (BG04_1264).
- dCMP => dUMP. dCMP + H2O <=> dUMP + Ammonia (R01663, EC 3.5.4.12). Catalysed by dCMP deaminase: BG04_1568.
- dCMP => Deoxycytidine. dCMP + H2O <=> Deoxycytidine + Orthophosphate (R01664, EC 3.1.3.5). Catalysed by 5'-nucleotidase: BG04_909; 2',3'-cyclic-nucleotide 2'-phosphodiesterase / 3'-nucleotidase / 5'-nucleotidase: BG04_5167.
- Deoxycytidine => dCMP. ATP + Deoxycytidine <=> ADP + dCMP (R01666, EC 2.7.1.74). Catalysed by deoxyadenosine/deoxycytidine kinase: dck (BG04_2295).
- dCMP <=> dCDP. ATP + dCMP <=> ADP + dCDP (R01665, EC 2.7.4.25). Catalysed by CMP/dCMP kinase: cmk.
- 2'-Deoxy-5-hydroxymethylcytidine-5'-diphosphate => 2'-Deoxy-5-hydroxymethylcytidine-5'-triphosphate. 2'-Deoxy-5-hydroxymethylcytidine-5'-diphosphate + ATP <=> 2'-Deoxy-5-hydroxymethylcytidine-5'-triphosphate + ADP (R00139, EC 2.7.4.6). Catalysed by nucleoside-diphosphate kinase: ndk.
- Deoxycytidine => Deoxyuridine. Deoxycytidine + H2O <=> Deoxyuridine + Ammonia (R02485, EC 3.5.4.5). Catalysed by cytidine deaminase: cdd (BG04_1541), cdd (BG04_5318), BG04_5650.
- Cytidine => CMP. GTP + Cytidine <=> GDP + CMP (R00517, EC 2.7.1.48). Catalysed by uridine kinase: udk.
- Cytidine => CMP. dATP + Cytidine <=> dADP + CMP (R01548). Catalysed by uridine kinase: udk.
- Cytidine => Uridine. Cytidine + H2O <=> Uridine + Ammonia (R01878, EC 3.5.4.5). Catalysed by cytidine deaminase: cdd, BG04_5650.
- Cytidine => CMP. dGTP + Cytidine <=> dGDP + CMP (R02091). Catalysed by uridine kinase: udk.
- Cytidine => CMP. dCTP + Cytidine <=> dCDP + CMP (R02371). Catalysed by uridine kinase: udk.
- Cytidine => CMP. dUTP + Cytidine <=> dUDP + CMP (R02372). Catalysed by uridine kinase: udk.
- 5-Methylcytosine => Thymine. 5-Methylcytosine + H2O <=> Thymine + Ammonia (R01411, EC 3.5.4.1). Catalysed by cytosine/creatinine deaminase: BG04_3274.
- 2',3'-Cyclic UMP => 3'-UMP. 2',3'-Cyclic UMP + H2O <=> 3'-UMP (R03538, EC 3.1.4.16). Catalysed by 2',3'-cyclic-nucleotide 2'-phosphodiesterase / 3'-nucleotidase / 5'-nucleotidase: BG04_5167; 2',3'-cyclic-nucleotide 2'-phosphodiesterase: BG04_1034.
- 3'-UMP => Uridine. 3'-UMP + H2O <=> Uridine + Orthophosphate (R01877, EC 3.1.3.6). Catalysed by 2',3'-cyclic-nucleotide 2'-phosphodiesterase / 3'-nucleotidase / 5'-nucleotidase: BG04_5167.
- 2',3'-Cyclic CMP => 3'-CMP. 2',3'-Cyclic CMP + H2O <=> 3'-CMP (R03929, EC 3.1.4.16). Catalysed by 2',3'-cyclic-nucleotide 2'-phosphodiesterase / 3'-nucleotidase / 5'-nucleotidase: BG04_5167; 2',3'-cyclic-nucleotide 2'-phosphodiesterase: BG04_1034.
- 3'-CMP => Cytidine. 3'-CMP + H2O <=> Cytidine + Orthophosphate (R02370, EC 3.1.3.6). Catalysed by 2',3'-cyclic-nucleotide 2'-phosphodiesterase / 3'-nucleotidase / 5'-nucleotidase: BG04_5167.

Modules complete in this genome
- Pyrimidine degradation, uracil => beta-alanine, thymine => 3-aminoisobutanoate (M00046)
- Pyrimidine ribonucleotide biosynthesis, UMP => UDP/UTP,CDP/CTP (M00052)
- Deoxyribonucleotide biosynthesis, ADP/GDP/CDP/UDP => dATP/dGTP/dCTP/dUTP (M00053)
